Organism: Sellimonas intestinalis. Proteins placed by automatic annotation (unreviewed entries).

Sub-pathway: acetyl-CoA from acetate
Step 1 of 2: acetate kinase (EC 2.7.2.1). Genes: ackA (DW016_02685, A0A3E3K6E3)
  acetate + ATP = acetyl phosphate + ADP [RHEA:11352]

Pathway: acetyl-CoA biosynthesis (metabolic intermediate biosynthesis) in Sellimonas intestinalis.
